Organism: Phyllobacterium endophyticum. Proteins placed by automatic annotation (unreviewed entries).

Sub-pathway: AMP from ADP
Step 1 of 1: adenylate kinase (EC 2.7.4.3). Genes: adk (CU100_12095, A0A2P7AVU7)
  AMP + ATP = 2 ADP [RHEA:12973]

Sub-pathway: AMP from adenine
Step 1 of 1: adenine phosphoribosyltransferase (EC 2.4.2.7). Genes: apt (CU100_21265, A0A2P7APJ2)
  AMP + diphosphate = 5-phospho-alpha-D-ribose 1-diphosphate + adenine [RHEA:16609]

Pathway: AMP biosynthesis via salvage pathway (purine metabolism) in Phyllobacterium endophyticum.
